Organism: Maudiozyma barnettii. Proteins placed by automatic annotation (unreviewed entries).

Sub-pathway: isopentenyl diphosphate from (R)-mevalonate
Step 1 of 3: mevalonate kinase (EC 2.7.1.36). Genes: KABA2_02S02222 (A0A8H2VCG4)
  (R)-mevalonate + ATP = (R)-5-phosphomevalonate + ADP + H(+) [RHEA:17065]
Step 2 of 3: phosphomevalonate kinase (EC 2.7.4.2). Genes: KABA2_02S02002 (A0A8H2ZI25)
  (R)-5-phosphomevalonate + ATP = (R)-5-diphosphomevalonate + ADP [RHEA:16341]
Step 3 of 3: diphosphomevalonate decarboxylase (EC 4.1.1.33). Genes: KABA2_06S05214 (A0A8H2VHD3)
  (R)-5-diphosphomevalonate + ATP = isopentenyl diphosphate + ADP + CO2 + phosphate [RHEA:23732]

Pathway: isopentenyl diphosphate biosynthesis via mevalonate pathway (isoprenoid biosynthesis) in Maudiozyma barnettii.
